EMBL GEMs Streptomyces griseoplanus NRRL B 3064: Lipids
Organism: Streptomyces griseoplanus NRRL B 3064
6 reactions and 5 genes.
The model file names no subsystems; reactions are grouped by the subsystem or pathway that their identifiers have in BiGG, VMH, KEGG or MetaCyc, so a group may be only a fragment of its pathway.

1. Acetyl CoA C acyltransferase  decanoyl CoA (ACACT5r_1), EC 2.3.1.16
   Acetyl-CoA + Decanoyl CoA ⇌ 3-Oxododecanoyl-CoA + CoA  (cytosol)
   Genes: WP_055589076.1

2. Acetyl CoA C acyltransferase  dodecanoyl CoA (ACACT6r_1)
   Acetyl-CoA + Dodecanoyl CoA n C120CoA ⇌ 3-Oxotetradecanoyl-CoA + CoA  (cytosol)
   Genes: WP_055589076.1

3. Acyl CoA dehydrogenase  2 methylbutnoyl CoA (ACOAD20), EC 1.3.99.2
   O2 + 2 2-Methylbutanoyl-CoA → 2 H2O + 2 Trans-2-Methylbut-2-enoyl-CoA  (cytosol)
   Genes: WP_055585099.1 or WP_055590693.1

4. Acyl CoA dehydrogenase  decanoyl CoA (ACOAD4_1), EC 1.1.1, 1.3.99.3
   NAD+ + Decanoyl CoA ⇌ Trans-Dec-2-enoyl-CoA + H+ + NADH  (cytosol)
   Genes: WP_055590693.1

5. Acyl CoA dehydrogenase  dodecanoyl CoA (ACOAD5_1)
   NAD+ + Dodecanoyl CoA n C120CoA ⇌ H+ + NADH + Trans Dodec 2 enoyl CoA  (cytosol)
   Genes: WP_055590693.1

6. B-ketoacyl synthetase (n-C14:0) (KAS2), EC 2.3.1.41
   Acetyl-CoA + 17 H+ + 6 Malonyl-CoA + 12 NADPH → 6 CO2 + 7 CoA + 5 H2O + 12 NADP+ + Tetradecanoate (n-C14:0)  (cytosol)
   Genes: WP_055587446.1 and WP_079063029.1